Organism: Nostoc punctiforme PCC 73102 ATCC 29133, genome GCF_000020025.1 (Cyanobacteriota); 3 of 25 orthologous groups of one pathway present.

- TssI, Type VI secretion system spike component VgrG/TssI (COG3501): NPUN_RS05590 (WP_012407845.1, 577 aa), NPUN_RS07180 (WP_012408138.1, 235 aa)
- Fha1, Type VI secretion system component, contains N-terminal FHA domain (COG3456): NPUN_RS38590 (WP_012407864.1, 664 aa), NPUN_RS42490 (WP_012408360.1, 971 aa)
- PAAR, Type VI secretion system tip component, contains N-terminal Pro-Ala-Ala-Arg (PAAR) domain (COG4104): NPUN_RS05585 (WP_012407844.1, 165 aa)
Not found in this genome: TssA (COG3515), TssB (COG3516), TssC (COG3517), TssD (COG3157), TssE (COG3518), TssF (COG3519), TssG (COG3520), TssJ (COG3521), TssK (COG3522), TssL (COG3455), TssM (COG3523), TssN (COG6047), TssO (COG6048), TagF (COG3913), TagJ (COG4455), TagO (COG6040), Tai4 (COG6045), Tsi6 (COG6042), Tsi6 (COG6043), TsiV (COG6046), Tae4 (COG6044), VasL (COG6041)

Pathway or system: Type VI secretion system.
